One subsystem of Minicystis-rosea (paromita98/RECONSTRUCTION-OF-GENOME-SCALE-METABOLIC-MODEL), a genome-scale metabolic model of Minicystis rosea: 14 reactions and 12 genes.

reaction | equation | compartment | EC | gene rule | PMID
4-hydroxybenzaldehyde:NAD+ oxidoreductase | H2O + NAD + p-Hydroxybenzaldehyde ⇌ 2 H+ + NADH + 4-Hydroxybenzoate | cytosol | 1.2.1.28 | NZ_CP016211_1_13020387_13018873 or NZ_CP016211_1_15517310_15515865 or NZ_CP016211_1_6107594_6108952 or NZ_CP016211_1_6728941_6727532 | -
Aromatic alcohol:NAD+ oxidoreductase | NAD + Phenylcarbinol ⇌ H+ + NADH + Benzaldehyde | cytosol | 1.1.1.90 | NZ_CP016211_1_13302385_13303479 | -
Benzaldehyde:NAD+ oxidoreductase | H2O + NAD + Benzaldehyde ⇌ 2 H+ + NADH + Benzoate | cytosol | 1.2.1.29 | NZ_CP016211_1_15517310_15515865 or NZ_CP016211_1_2927564_2926212 or NZ_CP016211_1_3965251_3966504 or NZ_CP016211_1_6107717_6108952 or NZ_CP016211_1_6728974_6727532 | -
cyclohexanol:NAD+ oxidoreductase | H+ + NADH + Cyclohexanone ⇌ NAD + Hexalin | cytosol | 1.1.1.90 | NZ_CP016211_1_13302385_13303479 | -
Phenylethylalcohol:NAD+ oxidoreductase | NAD + 2-phenylethanol ⇌ H+ + NADH + alpha-Tolualdehyde | cytosol | 1.1.1.90 | NZ_CP016211_1_3667514_3666414 | -
4-Hydroxyphenylethanol:NAD+ oxidoreductase | NAD + Tyrosol ⇌ H+ + NADH + 4-Hydroxyphenylacetaldehyde | cytosol | 1.1.1.90 | NZ_CP016211_1_3667514_3666414 | -
p-Cumic alcohol:NAD+ oxidoreductase | NAD + p-Cumic alcohol ⇌ H+ + NADH + Cuminaldehyde | cytosol | 1.1.1.90 | NZ_CP016211_1_13302385_13303479 | -
4-Methylbenzyl alcohol:NAD+ oxidoreductase | NAD + 4-Tolylcarbinol ⇌ H+ + NADH + p-Tolualdehyde | cytosol | 1.1.1.90 | NZ_CP016211_1_13302385_13303479 | -
p-Methylbenzaldehyde:NADP+ oxidoreductase | H2O + NADP + p-Tolualdehyde ⇌ 2 H+ + NADPH + Toluate | cytosol | 1.2.1.7 | NZ_CP016211_1_15299171_15297720 or NZ_CP016211_1_15517310_15515865 or NZ_CP016211_1_2847143_2848453 or NZ_CP016211_1_3965251_3966504 or NZ_CP016211_1_6107594_6108952 | -
Benzyl alcohol dehydrogenase | NAD + 3-methylbenzylalcohol ⇌ H+ + NADH + m-Tolualdehyde | cytosol | 1.1.1.90 | NZ_CP016211_1_13302385_13303479 | -
rxn03935 | H2O + NADP + m-Tolualdehyde ⇌ 2 H+ + NADPH + m-toluate | cytosol | 1.2.1.7 | NZ_CP016211_1_15299171_15297720 or NZ_CP016211_1_15517310_15515865 or NZ_CP016211_1_2847143_2848453 or NZ_CP016211_1_3965251_3966504 or NZ_CP016211_1_6107594_6108952 | -
rxn03650 | NAD + 2-Methylbenzyl alcohol ⇌ H+ + NADH + o-Tolualdehyde | cytosol | 1.1.1.90 | NZ_CP016211_1_13302385_13303479 | -
rxn03934 | H2O + NADP + o-Tolualdehyde ⇌ 2 H+ + NADPH + o-Toluate | cytosol | 1.2.1.7 | NZ_CP016211_1_15299171_15297720 or NZ_CP016211_1_15517310_15515865 or NZ_CP016211_1_2847143_2848453 or NZ_CP016211_1_3965251_3966504 or NZ_CP016211_1_6107594_6108952 | -
3-hydroxybenzaldehyde:NAD+ oxidoreductase | H2O + NAD + 3-Hydroxybenzaldehyde ⇌ 2 H+ + NADH + 3-Hydroxybenzoate | cytosol | 1.2.1.28 | NZ_CP016211_1_13020387_13018873 or NZ_CP016211_1_15517310_15515865 or NZ_CP016211_1_6107594_6108952 or NZ_CP016211_1_6728941_6727532 | -

Subsystem: 3-chlorotoluene degradation II